# Cell cycle organisation > mitosis and meiosis > meiotic recombination > DNA strand exchange > HOP2-MND1 presynaptic filament stabilization complex > component HOP2

Organism: Triticum turgidum
Source: MapMan bin assignment (PLAZA 5.0)

Genes assigned to this bin (1):
- TRITD4Bv1G012950

Identifier: 13.3.5.4.5.2
Parent bin: Cell cycle organisation > mitosis and meiosis > meiotic recombination > DNA strand exchange > HOP2-MND1 presynaptic filament stabilization complex
